# Starch and sucrose metabolism - Haliaeetus leucocephalus (bald eagle)
KEGG pathway hle00500
Organism: Haliaeetus leucocephalus (bald eagle) (Eukaryotes > Animals > Birds > Accipitriformes)
The steps and any description are KEGG's general ones. This genome's genes are matched to them by orthology.
Only part of this genome's gene assignments is listed here.
Class: Metabolism > Carbohydrate metabolism

Glycogen biosynthesis, glucose-1P => glycogen/starch (module M00854, complete in this genome):
(1) D-Glucose 1-phosphate => UDP-glucose. UTP + D-Glucose 1-phosphate <=> Diphosphate + UDP-glucose (R00289, EC 2.7.7.9). Catalysed by UTP--glucose-1-phosphate uridylyltransferase: UGP2 (104836267).
(2) UDP-glucose => Amylose. UDP-glucose + Amylose <=> UDP + Amylose (R00292, EC 2.4.1.11). Catalysed by glycogen synthase: GYS2 (104836706); glycogenin: GYG2 (104839864), GYG1 (104842559).
(3) From the substrate of step 1: D-Glucose 1-phosphate => ADP-glucose. Reaction R00948.
(4) ADP-glucose => Amylose. Reaction R02421.
(5) Amylose <=> Starch (R02110, EC 2.4.1.18). Catalysed by 1,4-alpha-glucan branching enzyme: GBE1 (104831815).

Glycogen degradation, glycogen => glucose-6P (module M00855, complete in this genome):
(1) Starch => D-Glucose 1-phosphate. Starch + Orthophosphate <=> Amylose + D-Glucose 1-phosphate (R02111, EC 2.4.1.1). Catalysed by glycogen phosphorylase: PYGB (104838197), PYGL (104839470); glycogen debranching enzyme: AGL (104841174).
(2) D-Glucose 1-phosphate <=> D-Glucose 6-phosphate (R08639, EC 5.4.2.2). Catalysed by phosphoglucomutase: PGM1 (104840971).

Further reactions:
* D-Glucose => D-Glucose 6-phosphate. ATP + D-Glucose <=> ADP + D-Glucose 6-phosphate (R00299, EC 2.7.1.1). Catalysed by hexokinase: GCK (104828909), HK3 (104839105), HK1 (104839582), HKDC1 (104839583).
* D-Glucose 6-phosphate => D-Glucose. D-Glucose 6-phosphate + H2O <=> D-Glucose + Orthophosphate (R00303, EC 3.1.3.9). Catalysed by glucose-6-phosphatase: G6PC2 (104831564), G6PC3 (104835255), G6PC1 (104842957).
* D-Glucose 6-phosphate <=> D-Fructose 6-phosphate (R00771, EC 5.3.1.9). Catalysed by glucose-6-phosphate isomerase: GPI (104842637).
* D-Glucose 1-phosphate => alpha-D-Glucose 1,6-bisphosphate. 3-Phospho-D-glyceroyl phosphate + D-Glucose 1-phosphate <=> 3-Phospho-D-glycerate + alpha-D-Glucose 1,6-bisphosphate (R01660, EC 2.7.1.106). Catalysed by glucose-1,6-bisphosphate synthase: PGM2L1 (104837499).
* Cellobiose => D-Glucose. Cellobiose + H2O <=> 2 D-Glucose (R00306, EC 3.2.1.21). Catalysed by beta-glucosidase: 104837264.
* Cellodextrin => Cellobiose + D-Glucose. Cellodextrin + (n-2) H2O <=> (n-2) D-Glucose + Cellobiose (R02887, EC 3.2.1.21). Catalysed by beta-glucosidase: 104837264.
* Starch => D-Glucose. Starch + H2O <=> D-Glucose + Starch (R01790, EC 3.2.1.3). Catalysed by maltase-glucoamylase: 104833476.
* Starch <=> Dextrin + Maltose (R02112, EC 3.2.1.1). Catalysed by alpha-amylase: 104842177.
* Maltose => D-Glucose. Maltose + H2O <=> 2 D-Glucose (R00028, EC 3.2.1.20). Catalysed by maltase-glucoamylase: 104833476; lysosomal alpha-glucosidase: 104833550, GAA (104838769); neutral alpha-glucosidase C: GANC (104839650).
* Dextrin => D-Glucose. Dextrin + H2O <=> D-Glucose + Dextrin (R01791, EC 3.2.1.3). Catalysed by maltase-glucoamylase: 104833476.
* Maltodextrin => Maltose. Maltodextrin + H2O <=> Maltose (R11262, EC 3.2.1.1). Catalysed by alpha-amylase: 104842177.
* UDP-glucose => D-Glucose 1-phosphate. UDP-glucose + H2O <=> UMP + D-Glucose 1-phosphate (R00287, EC 3.6.1.9). Catalysed by ectonucleotide pyrophosphatase/phosphodiesterase family member 1/3: ENPP1 (104836234), ENPP3 (104836235).
* Sucrose => D-Glucose + D-Fructose. Sucrose + H2O <=> D-Fructose + D-Glucose (R00801, EC 3.2.1.20). Catalysed by maltase-glucoamylase: 104833476; lysosomal alpha-glucosidase: 104833550, GAA; neutral alpha-glucosidase C: GANC.
* D-Fructose => D-Fructose 6-phosphate. ATP + D-Fructose <=> ADP + D-Fructose 6-phosphate (R00760, EC 2.7.1.1). Catalysed by hexokinase: GCK, HK3, HK1, HKDC1.
* beta-D-Glucoside => D-Glucose. beta-D-Glucoside + H2O <=> D-Glucose + ROH (R03527, EC 3.2.1.21). Catalysed by beta-glucosidase: 104837264.

Other genes on the map:
* PGM2 (104836085): phosphoglucomutase / phosphopentomutase [K15779; EC 5.4.2.2, 5.4.2.7]

Modules complete in this genome:
* Glycogen degradation, glycogen => glucose-6P (M00855)
* Glycogen biosynthesis, glucose-1P => glycogen/starch (M00854)
